Organism: Chitinophaga agri H33E-04, genome GCF_010093065.1 (Bacteroidota); 1 of 2 orthologous groups of one pathway present.

- AsnB, Asparagine synthetase B (glutamine-hydrolyzing) (COG0367; EC 6.3.5.4): GWR21_RS00520 (WP_162329834.1, 611 aa), GWR21_RS04955 (WP_162330668.1, 633 aa), GWR21_RS28415 (WP_162335082.1, 626 aa)
  L-aspartate + L-glutamine + ATP + H2O = L-asparagine + L-glutamate + AMP + diphosphate + H(+)
Not found in this genome: AsnA (COG2502)

Pathway or system: Asparagine biosynthesis.
